Heme A biosynthesis in Rhizobium altiplani

Class: Porphyrin-containing compound metabolism. Proteins placed by automatic annotation (unreviewed entries).

Sub-pathway: heme A from heme O
Step 1 of 1: heme a synthase (EC 1.17.99.9). Genes: ctaA (AS026_28745, A0A120FR03)
  Fe(II)-heme o + 2 A + H2O = Fe(II)-heme a + 2 AH2 [RHEA:63388]
